Trehalose biosynthesis I

Organism: Oryza longistaminata
Source: Plant Reactome R-OLO-1119516; GO: trehalose biosynthetic process (GO:0005992)

Inferred computationally, by protein orthology, from the curated rice pathway; names of forms and residue numbers follow that pathway's proteins.

Part of: Carbohydrate metabolism

Steps:

(1) alpha,alpha-trehalose-phosphate synthase (UDP-forming)
Inputs: G6P + UDP-Glc
Outputs: UDP + αα-T6P + H+
Takes place in: cytosol
Enzyme or catalyst: alpha,alpha-trehalose-phosphate synthase (UDP-forming), alpha,alpha-trehalose-phosphate synthase (UDP-forming) activity (EC 2.4.1.15)
Where:
  G6P = alpha-D-glucose 6-phosphate(2-)
  UDP-Glc = UDP-alpha-D-glucose(2-)
  αα-T6P = alpha,alpha-trehalose 6-phosphate
  alpha,alpha-trehalose-phosphate synthase (UDP-forming) = any of KN538739.1_FG003, KN539752.1_FG003, KN538849.1_FG014, KN540614.1_FG001, KN540764.1_FG001, KN538881.1_FG044, KN540255.1_FG009

Genes (7): KN538739.1_FG003, KN538849.1_FG014, KN538881.1_FG044, KN539752.1_FG003, KN540255.1_FG009, KN540614.1_FG001, KN540764.1_FG001